MapMan bin: Cellular respiration > oxidative phosphorylation > cytochrome c oxidase complex > accessory assembly components > component COX11
Species: Solanum lycopersicum
Database: MapMan bin assignment (MapMan store resource 539)
Identifier: 2.4.5.3.1
Parent bin: Cellular respiration > oxidative phosphorylation > cytochrome c oxidase complex > accessory assembly components

Genes assigned to this bin (1):
- Solyc05g012440
